Glyoxylate cycle in Sphingomonas aracearum

Class: Carbohydrate metabolism. Proteins placed by automatic annotation (unreviewed entries).

Sub-pathway: (S)-malate from isocitrate
Step 2 of 2: malate synthase (EC 2.3.3.9). Genes: glcB (DVW87_13590, A0A369VSH7)
  glyoxylate + acetyl-CoA + H2O = (S)-malate + CoA + H(+) [RHEA:18181]
